Cell cycle organisation > cell cycle control > regulation > transcription factor (DEL)
Durio zibethinus, MapMan bin assignment (PLAZA 5.0)

Identifier: 13.1.2.3
Parent bin: Cell cycle organisation > cell cycle control > regulation

Genes assigned to this bin (3):
- Duzib084G0382
- Duzib187G0571
- Duzib205G0188
